Organism: Kushneria sinocarnis. Proteins placed by automatic annotation (unreviewed entries).

Sub-pathway: betaine from betaine aldehyde
Step 1 of 1: betaine-aldehyde dehydrogenase (EC 1.2.1.8); choline dehydrogenase (EC 1.1.99.1). Genes: betA (C7446_2358, A0A420WVP7)
  betaine aldehyde + NAD(+) + H2O = glycine betaine + NADH + 2 H(+) [RHEA:15305]
  choline + A = betaine aldehyde + AH2 [RHEA:17433]
Step 1 of 1: betaine-aldehyde dehydrogenase (EC 1.2.1.8). Genes: betB (C7446_2357, A0A420WVR0)
  betaine aldehyde + NAD(+) + H2O = glycine betaine + NADH + 2 H(+) [RHEA:15305]
  betaine aldehyde + NADP(+) + H2O = glycine betaine + NADPH + 2 H(+) [RHEA:30067]

Not placed at a step:
Other members. Genes: betI (C7446_2356, A0A420WVQ3)

Pathway: betaine biosynthesis via choline pathway (amine and polyamine biosynthesis) in Kushneria sinocarnis.
